L-kynurenine degradation in Paraburkholderia humisilvae

Class: Amino-acid degradation. Proteins placed by automatic annotation (unreviewed entries).

Sub-pathway: L-alanine and anthranilate from L-kynurenine
Step 1 of 1: kynureninase (EC 3.7.1.3). Genes: kynU (LMG29542_00318, A0A6J5D0V6)
  3-hydroxy-L-kynurenine + H2O = 3-hydroxyanthranilate + L-alanine + H(+) [RHEA:25143]
  L-kynurenine + H2O = anthranilate + L-alanine + H(+) [RHEA:16813]
